Disease: Wilms Tumor 2
Species: Mus musculus
Database: Rat Genome Database disease ontology annotations
Identifier: DOID:9008576
Synonyms: familial Wilms tumor 2; WT2
Parent terms: is a hereditary Wilms' tumor
Evidence codes: ISO sequence orthology

Genes annotated directly (1):
- H19 (H19, imprinted maternally expressed transcript): ISO from OMIM
